Escherichia coli RHB03-C02
==========================

Carbohydrate-active enzymes of this genome, by CAZy family (locus or protein name [GenBank protein]).
Taxonomy ID: 562
Lineage: cellular organisms; Bacteria; Pseudomonadati; Pseudomonadota; Gammaproteobacteria; Enterobacterales; Enterobacteriaceae; Escherichia
Glycoside Hydrolases (GH) in 9 proteins; GlycosylTransferases (GT) in 5 proteins

GH2 (2): HVV55_10480 (UidA) [QLM21823.1]; HVV55_16695 (LacZ) [QLM22908.1]
GH24 (1): HVV55_12815 [QLM22219.1]
GH31 (1): HVV55_00240 (YicI) [QLM20020.1]
GH39 (1): HVV55_08250 [QLM21453.1]
GH63 (1): HVV55_03170 (YgjK) [QLM20560.1]
GH186 (2): HVV55_13320 (MdoG) [QLM22312.1]; HVV55_11490 (OpgD) [QLM21988.1]
GHnc (1): HVV55_13080 (YceG) [QLM22266.1]
GT119 (2): HVV55_15395 (MrdB) [QLM22673.1]; HVV55_17695 (FtsW) [QLM23078.1]
GT120 (1): HVV55_21160 (WzyE) [QLM23679.1]
GT121 (1): HVV55_00400 [QLM20049.1]
GT122 (1): HVV55_08245 [QLM21452.1]